IMP biosynthesis via de novo pathway in Aeromicrobium ginsengisoli

Class: Purine metabolism. Proteins placed by automatic annotation (unreviewed entries).

Sub-pathway: IMP from 5-formamido-1-(5-phospho-D-ribosyl)imidazole-4-carboxamide
Step 1 of 1: IMP cyclohydrolase (EC 3.5.4.10); phosphoribosylaminoimidazolecarboxamide formyltransferase (EC 2.1.2.3). Genes: purH (ESP70_008670, A0A5M4FDQ0)
  IMP + H2O = 5-formamido-1-(5-phospho-D-ribosyl)imidazole-4-carboxamide [RHEA:18445]
  (6R)-10-formyltetrahydrofolate + 5-amino-1-(5-phospho-beta-D-ribosyl)imidazole-4-carboxamide = 5-formamido-1-(5-phospho-D-ribosyl)imidazole-4-carboxamide + (6S)-5,6,7,8-tetrahydrofolate [RHEA:22192]

Sub-pathway: N(1)-(5-phospho-D-ribosyl)glycinamide from 5-phospho-alpha-D-ribose 1-diphosphate
Step 1 of 2: amidophosphoribosyltransferase (EC 2.4.2.14). Genes: purF (ESP70_014215, A0A5M4FAL9)
  5-phospho-beta-D-ribosylamine + L-glutamate + diphosphate = 5-phospho-alpha-D-ribose 1-diphosphate + L-glutamine + H2O [RHEA:14905]
Step 2 of 2: phosphoribosylamine--glycine ligase (EC 6.3.4.13). Genes: purD (ESP70_014435, A0A5M4FAD7)
  5-phospho-beta-D-ribosylamine + glycine + ATP = N(1)-(5-phospho-beta-D-ribosyl)glycinamide + ADP + phosphate + H(+) [RHEA:17453]

Sub-pathway: N(2)-formyl-N(1)-(5-phospho-D-ribosyl)glycinamide from N(1)-(5-phospho-D-ribosyl)glycinamide (10-formyl THF route)
Step 1 of 1: phosphoribosylglycinamide formyltransferase 1 (EC 2.1.2.2). Genes: purN (ESP70_008665, A0A5M4FGD3)
  N(1)-(5-phospho-beta-D-ribosyl)glycinamide + (6R)-10-formyltetrahydrofolate = N(2)-formyl-N(1)-(5-phospho-beta-D-ribosyl)glycinamide + (6S)-5,6,7,8-tetrahydrofolate + H(+) [RHEA:15053]

Sub-pathway: 5-amino-1-(5-phospho-D-ribosyl)imidazole from N(2)-formyl-N(1)-(5-phospho-D-ribosyl)glycinamide
Step 1 of 2: phosphoribosylformylglycinamidine synthase (EC 6.3.5.3). Genes: purS (ESP70_014385, A0A5M4FAQ1), purL (ESP70_014245, A0A5M4FE05)
  N(2)-formyl-N(1)-(5-phospho-beta-D-ribosyl)glycinamide + L-glutamine + ATP + H2O = 2-formamido-N(1)-(5-O-phospho-beta-D-ribosyl)acetamidine + L-glutamate + ADP + phosphate + H(+) [RHEA:17129]
Step 1 of 2: phosphoribosylformylglycinamidine synthase (EC 6.3.5.3); glutaminase (EC 3.5.1.2). Genes: purQ (ESP70_014380, A0A5M4FAC5)
  N(2)-formyl-N(1)-(5-phospho-beta-D-ribosyl)glycinamide + L-glutamine + ATP + H2O = 2-formamido-N(1)-(5-O-phospho-beta-D-ribosyl)acetamidine + L-glutamate + ADP + phosphate + H(+) [RHEA:17129]
  L-glutamine + H2O = L-glutamate + NH4(+) [RHEA:15889]
Step 2 of 2: phosphoribosylformylglycinamidine cyclo-ligase (EC 6.3.3.1). Genes: purM (ESP70_014210, A0A5M4FA90)
  2-formamido-N(1)-(5-O-phospho-beta-D-ribosyl)acetamidine + ATP = 5-amino-1-(5-phospho-beta-D-ribosyl)imidazole + ADP + phosphate + H(+) [RHEA:23032]

Sub-pathway: 5-amino-1-(5-phospho-D-ribosyl)imidazole-4-carboxylate from 5-amino-1-(5-phospho-D-ribosyl)imidazole (N5-CAIR route)
Step 1 of 2: 5-(carboxyamino)imidazole ribonucleotide synthase (EC 6.3.4.18). Genes: purK (ESP70_009170, A0A5M4FFD1)
  5-amino-1-(5-phospho-beta-D-ribosyl)imidazole + hydrogencarbonate + ATP = 5-carboxyamino-1-(5-phospho-D-ribosyl)imidazole + ADP + phosphate + 2 H(+) [RHEA:19317]
Step 2 of 2: 5-(carboxyamino)imidazole ribonucleotide mutase (EC 5.4.99.18). Genes: purE (ESP70_009175, A0A5M4FE33)
  5-carboxyamino-1-(5-phospho-D-ribosyl)imidazole + H(+) = 5-amino-1-(5-phospho-D-ribosyl)imidazole-4-carboxylate [RHEA:13193]

Sub-pathway: 5-amino-1-(5-phospho-D-ribosyl)imidazole-4-carboxamide from 5-amino-1-(5-phospho-D-ribosyl)imidazole-4-carboxylate
Step 1 of 2: phosphoribosylaminoimidazolesuccinocarboxamide synthase (EC 6.3.2.6). Genes: purC (ESP70_014420, A0A5M4FAD4)
  5-amino-1-(5-phospho-D-ribosyl)imidazole-4-carboxylate + L-aspartate + ATP = (2S)-2-[5-amino-1-(5-phospho-beta-D-ribosyl)imidazole-4-carboxamido]succinate + ADP + phosphate + 2 H(+) [RHEA:22628]
Step 2 of 2: adenylosuccinate lyase (EC 4.3.2.2). Genes: ESP70_014430 (A0A5M4FAJ3)
  (2S)-2-[5-amino-1-(5-phospho-beta-D-ribosyl)imidazole-4-carboxamido]succinate = 5-amino-1-(5-phospho-beta-D-ribosyl)imidazole-4-carboxamide + fumarate [RHEA:23920]
  N(6)-(1,2-dicarboxyethyl)-AMP = fumarate + AMP [RHEA:16853]

Sub-pathway: formate from 10-formyl-5,6,7,8-tetrahydrofolate
Step 1 of 1: formyltetrahydrofolate deformylase (EC 3.5.1.10). Genes: purU (ESP70_008795, A0A5M4FE88)
  (6R)-10-formyltetrahydrofolate + H2O = (6S)-5,6,7,8-tetrahydrofolate + formate + H(+) [RHEA:19833]
